Pyrimidine catabolism in Lachnospiraceae nov ERR2230057
Subsystem of AGORA2 Lachnospiraceae nov ERR2230057, a genome-scale metabolic model of Lachnospiraceae nov ERR2230057, version 2.01. It holds 6 reactions and 6 genes.
Reactions are grouped by the subsystem they have in other AGORA2 strains.

1. Cytidine Deaminase, EC 3.5.4.5
   Cytidine + H2O + H+ => Ammonium + Uridine  (cytoplasm)
   Genes: ERR2230057.contigs.RAST.CDS.2462
   Rhea 16072; KEGG R01878; MetaNetX MNXR97039

2. Pyrimidine-Nucleoside Phosphorylase (Uracil), EC 2.4.2.2, 2.4.2.3
   phosphate + Uridine <=> alpha-D-Ribose 1-phosphate + uracil  (cytoplasm)
   Genes: ERR2230057.contigs.RAST.CDS.2463
   Rhea 24391; KEGG R01876; MetaNetX MNXR103377

3. DCMP Deaminase, EC 3.5.4.12
   dCMP + H2O + H+ <=> dUMP + Ammonium  (cytoplasm)
   Genes: ERR2230057.contigs.RAST.CDS.798
   Rhea 22927; KEGG R01663; MetaNetX MNXR97185

4. Deoxycytidine Deaminase, EC 3.5.4.5
   Deoxycytidine + H2O + H+ => Deoxyuridine + Ammonium  (cytoplasm)
   Genes: ERR2230057.contigs.RAST.CDS.2462
   Rhea 13436; KEGG R02485; MetaNetX MNXR97207

5. DUTP Diphosphatase, EC 3.6.1.-, 3.6.1.23, 3.6.1.9
   dUTP + H2O => dUMP + H+ + Diphosphate  (cytoplasm)
   Genes: ERR2230057.contigs.RAST.CDS.3352 or ERR2230057.contigs.RAST.CDS.2739
   Rhea 10251; KEGG R02100; MetaNetX MNXR97822

6. P1,P4-Bis(5-nucleosyl)-tetraphosphate nucleotidohydrolase, EC 3.6.1.17
   H2O + P1,P4-Bis(5-uridyl) tetraphosphate; UppppU <=> 2 H+ + UMP + UTP  (cytoplasm)
   Genes: ERR2230057.contigs.RAST.CDS.818
   MetaNetX MNXR73713

Genes: ERR2230057.contigs.RAST.CDS.2462, ERR2230057.contigs.RAST.CDS.798, ERR2230057.contigs.RAST.CDS.3352, ERR2230057.contigs.RAST.CDS.2739, ERR2230057.contigs.RAST.CDS.2463, ERR2230057.contigs.RAST.CDS.818